MapMan bin: Coenzyme metabolism > coenzyme A biosynthesis > pantothenate biosynthesis > pantoate:beta-alanine ligase
Species: Fragaria vesca
Database: MapMan bin assignment (PLAZA 5.0)
Identifier: 7.4.1.2
Parent bin: Coenzyme metabolism > coenzyme A biosynthesis > pantothenate biosynthesis

Genes assigned to this bin (1):
- FvH4_2g19300
